Organism: Calidithermus roseus. Proteins placed by automatic annotation (unreviewed entries).

Sub-pathway: D-ribose 5-phosphate from D-ribulose 5-phosphate (non-oxidative stage)
Step 1 of 1: ribose-5-phosphate isomerase (EC 5.3.1.6). Genes: rpiA (Mrose_01109, A0A399EZW7)
  aldehydo-D-ribose 5-phosphate = D-ribulose 5-phosphate [RHEA:14657]

Sub-pathway: D-glyceraldehyde 3-phosphate and beta-D-fructose 6-phosphate from D-ribose 5-phosphate and D-xylulose 5-phosphate (non-oxidative stage)
Step 2 of 3: transaldolase (EC 2.2.1.2). Genes: tal_1 (Mrose_00775, A0A399EXT5)
  D-sedoheptulose 7-phosphate + D-glyceraldehyde 3-phosphate = D-erythrose 4-phosphate + beta-D-fructose 6-phosphate [RHEA:17053]

Sub-pathway: D-ribulose 5-phosphate from D-glucose 6-phosphate (oxidative stage)
Step 1 of 3: glucose-6-phosphate dehydrogenase (NADP(+)) (EC 1.1.1.49); glucose-6-phosphate dehydrogenase [NAD(P)(+)] (EC 1.1.1.363). Genes: zwf_2 (Mrose_03414, A0A399EGN8), zwf_1 (Mrose_00017, A0A399F4K4)
  D-glucose 6-phosphate + NADP(+) = 6-phospho-D-glucono-1,5-lactone + NADPH + H(+) [RHEA:15841]
Step 2 of 3: 6-phosphogluconolactonase (EC 3.1.1.31). Genes: pgl (Mrose_00020, A0A399F1X2)
  6-phospho-D-glucono-1,5-lactone + H2O = 6-phospho-D-gluconate + H(+) [RHEA:12556]
Step 3 of 3: phosphogluconate dehydrogenase (NADP(+)-dependent, decarboxylating) (EC 1.1.1.44). Genes: gnd (Mrose_03260, A0A399EGV0)
  6-phospho-D-gluconate + NADP(+) = D-ribulose 5-phosphate + CO2 + NADPH [RHEA:10116]

Pathway: pentose phosphate pathway (carbohydrate degradation) in Calidithermus roseus.
